Pathway: Aminobenzoate degradation - Burkholderia stagnalis
KEGG pathway bstg00627
Organism: Burkholderia stagnalis (Prokaryotes > Bacteria > Betaproteobacteria > Burkholderia)
Derived from the reference map by orthology, which does not show that the pathway is active here.
Class: Metabolism > Xenobiotics biodegradation and metabolism

[Anthranilate degradation, anthranilate => catechol (module M00637, complete in this genome)]
1) Anthranilate => Catechol. Anthranilate + Oxygen + NADH + H+ <=> Catechol + Ammonia + CO2 + NAD+ (R00823, EC 1.14.12.1). Catalysed by anthranilate 1,2-dioxygenase large subunit: WT74_23090; anthranilate 1,2-dioxygenase small subunit: WT74_23095; anthranilate 1,2-dioxygenase ferredoxin component: WT74_23100; anthranilate 1,2-dioxygenase ferredoxin reductase component: WT74_23105. Alternatively: Anthranilate + Oxygen + NADPH + H+ <=> Catechol + Ammonia + CO2 + NADP+ (R00825, EC 1.14.12.1). Catalysed by anthranilate 1,2-dioxygenase large subunit: WT74_23090; anthranilate 1,2-dioxygenase small subunit: WT74_23095; anthranilate 1,2-dioxygenase ferredoxin component: WT74_23100; anthranilate 1,2-dioxygenase ferredoxin reductase component: WT74_23105.

[Further reactions]
- Anthranilate => Anthraniloyl-CoA. ATP + Anthranilate + CoA <=> AMP + Diphosphate + Anthraniloyl-CoA (R00982, EC 6.2.1.32). Catalysed by 2-aminobenzoate-CoA ligase: WT74_16985.
- Benzoyl phosphate => Benzoate. Benzoyl phosphate + H2O <=> Benzoate + Orthophosphate (R01421, EC 3.6.1.7). Catalysed by acylphosphatase: WT74_32405.
- 4-Hydroxy-3-methoxy-benzaldehyde => Vanillate. 4-Hydroxy-3-methoxy-benzaldehyde + NAD+ + H2O <=> Vanillate + NADH + H+ (R05699, EC 1.2.1.67). Catalysed by vanillin dehydrogenase: WT74_32685.
- Links Ferulate and Feruloyl-CoA. Ferulate + CoA + ATP <=> Feruloyl-CoA + Products of ATP breakdown (R05744, EC 6.2.1.34). Catalysed by trans-feruloyl-CoA synthase: WT74_32680.
- Phenol => 4-Hydroxybenzoate. 4-Hydroxybenzoate <=> Phenol + CO2 (R01238, EC 4.1.1.61). Catalysed by flavin prenyltransferase: WT74_02420.
- Crotonoyl-CoA => (S)-3-Hydroxybutanoyl-CoA. (S)-3-Hydroxybutanoyl-CoA <=> Crotonoyl-CoA + H2O (R03026, EC 4.2.1.17). Catalysed by enoyl-CoA hydratase: WT74_02645.
- Thiobenzamide => Thiobenzamide S-oxide. Thiobenzamide + Oxygen + NADPH + H+ <=> Thiobenzamide S-oxide + NADP+ + H2O (R07836, EC 1.14.13.-). Catalysed by monooxygenase: WT74_06215, WT74_22325.
- Thiobenzamide S-oxide => Thiobenzamide S,S-dioxide. Thiobenzamide S-oxide + NADPH + H+ + Oxygen <=> Thiobenzamide S,S-dioxide + NADP+ + H2O (R07837, EC 1.14.13.-). Catalysed by monooxygenase: WT74_06215, WT74_22325.
- Benzamide => Benzoate. Benzamide + H2O <=> Benzoate + Ammonia (R05590, EC 3.5.1.4). Catalysed by amidase: WT74_01295, WT74_28320.
- 1,2,3-Trihydroxybenzene <=> Phloroglucinol (R04297, EC 5.4.4.9). Catalysed by pyrogallol-phloroglucinol isomerase large subunit: WT74_19170; pyrogallol-phloroglucinol isomerase small subunit: WT74_19175.
- Links 4-Nitrobenzoate and 4-Hydroxylaminobenzoate. 4-Nitrobenzoate + 2 NADPH + 2 H+ <=> 4-Hydroxylaminobenzoate + 2 NADP+ + H2O (R13557, EC 1.7.1.-). Catalysed by 4-nitrobenzoate reductase: WT74_16070.

[Other genes on the map]
- WT74_32690: p-hydroxycinnamoyl CoA hydratase/lyase [K18383; EC 4.1.2.61]

[Modules complete in this genome]
- Anthranilate degradation, anthranilate => catechol (M00637)
